D-alanine biosynthesis in Rodentibacter rarus

Class: Amino-acid biosynthesis. Proteins placed by automatic annotation (unreviewed entries).

Sub-pathway: D-alanine from L-alanine
Step 1 of 1: alanine racemase (EC 5.1.1.1). Genes: BKK50_08630 (A0A1V3IJ92)
  L-alanine = D-alanine [RHEA:20249]
